DNA replication in Spirochaeta isovalerica

Class: Genetic information processing. Proteins placed by automatic annotation (unreviewed entries).

Member: ribonucleoside-diphosphate reductase (EC 1.17.4.1). Genes: HNR50_000818 (A0A841R5Q3)
  a 2'-deoxyribonucleoside 5'-diphosphate + [thioredoxin]-disulfide + H2O = a ribonucleoside 5'-diphosphate + [thioredoxin]-dithiol [RHEA:23252]
